AGORA2 Paenibacillus graminis RSA19, a genome-scale metabolic model of Paenibacillus graminis RSA19: subsystems with one or two reactions
Reactions are grouped by the subsystem they have in other AGORA2 strains.

- 4-nitrophenyl phosphate(2-) + Water => proton + hydrogenphosphate + 4-Hydroxynitrobenzene, p-Nitrophenol in the cytoplasm. 4-Nitrophenyl phosphate phosphohydrolase (EC 3.1.3.1, 3.1.3.2, 3.1.3.41), encoded by Paenibacillus_graminis_RSA19.RAST.CDS.4644 or Paenibacillus_graminis_RSA19.RAST.CDS.2683 or Paenibacillus_graminis_RSA19.RAST.CDS.2218.
- Benzamide + Water => benzoate + Ammonium in the cytoplasm. Acylamide aminohydrolase (EC 3.5.1.4), encoded by Paenibacillus_graminis_RSA19.RAST.CDS.3896 or Paenibacillus_graminis_RSA19.RAST.CDS.7158.
Subsystem: Aminobenzoate degradation

- D-arabino-6-Phospho-hex-3-ulose <=> D-Fructose 6-phosphate in the cytoplasm. 6-phospho-3-hexuloisomerase (EC 5.3.1.27), encoded by Paenibacillus_graminis_RSA19.RAST.CDS.3977 or Paenibacillus_graminis_RSA19.RAST.CDS.1504.
- S-(hydroxymethyl)glutathione(1-) + Nicotinamide adenine dinucleotide phosphate <=> S-formylglutathionate(1-) + proton + Nicotinamide adenine dinucleotide phosphate - reduced in the cytoplasm. S-(hydroxymethyl)glutathione:NADP+ oxidoreductase (EC 1.1.1.284), encoded by Paenibacillus_graminis_RSA19.RAST.CDS.6129.
Subsystem: Methane metabolism

- 8-Amino-7-oxononanoate + S-Adenosyl-L-methionine <=> S-Adenosyl-4-methylthio-2-oxobutanoate + 7,8-Diaminononanoate in the cytoplasm. adenosylmethionine-8-amino-7-oxononanoate transaminase (EC 2.6.1.62), encoded by Paenibacillus_graminis_RSA19.RAST.CDS.1339.
- Holocarboxylase (biotin covalent bound to Lys residue of apoC) + ATP + Bicarbonate => ADP + Carboxybiotin-carboxyl-carrier protein + proton + hydrogenphosphate in the cytoplasm. biotin-carboxyl-carrier-protein:carbon-dioxide ligase (ADP-forming), encoded by unknown gene and Paenibacillus_graminis_RSA19.RAST.CDS.5890 and Paenibacillus_graminis_RSA19.RAST.CDS.3660 and Paenibacillus_graminis_RSA19.RAST.CDS.5891.
Subsystem: Biotin metabolism

- L-Arabinonate <=> 2-Dehydro-3-deoxy-L-pentonate + Water in the cytoplasm. L-Arabinonate hydro-lyase (EC 4.2.1.25), encoded by Paenibacillus_graminis_RSA19.RAST.CDS.2148.
Subsystem: Ascorbate and aldarate metabolism

- 2-Carboxy-2,5-dihydro-5-oxofuran-2-acetate + proton => 5-Oxo-4,5-dihydrofuran-2-acetate + Carbon dioxide in the cytoplasm. 4-carboxymuconolactone decarboxylase (EC 4.1.1.44), encoded by Paenibacillus_graminis_RSA19.RAST.CDS.4952 or Paenibacillus_graminis_RSA19.RAST.CDS.5602.
Subsystem: Benzoate degradation

- dTTP + D-Glucose 1-phosphate + proton => dTDP-glucose(2-) + Diphosphate in the cytoplasm. Glucose-1-Phosphate Thymidylyltransferase (EC 2.7.7.24), encoded by Paenibacillus_graminis_RSA19.RAST.CDS.4812 or Paenibacillus_graminis_RSA19.RAST.CDS.954 or Paenibacillus_graminis_RSA19.RAST.CDS.5398 or Paenibacillus_graminis_RSA19.RAST.CDS.4733 or Paenibacillus_graminis_RSA19.RAST.CDS.6219.
- dTDP-glucose(2-) => dTDP-4-dehydro-6-deoxy-alpha-D-glucose(2-) + Water in the cytoplasm. DTDPglucose 4, 6-Dehydratase (EC 4.2.1.46), encoded by Paenibacillus_graminis_RSA19.RAST.CDS.5407 or Paenibacillus_graminis_RSA19.RAST.CDS.253 or Paenibacillus_graminis_RSA19.RAST.CDS.4814.
Subsystem: Nucleotide sugar metabolism

- L-Glutamyl-tRNA(Glu) + proton + Nicotinamide adenine dinucleotide phosphate - reduced => L-Glutamate 1-semialdehyde + Nicotinamide adenine dinucleotide phosphate + tRNA (Glu) in the cytoplasm. glutamyl-tRNA reductase (EC 1.2.1.70), encoded by Paenibacillus_graminis_RSA19.RAST.CDS.4834.
- ATP + L-glutamate + tRNA (Glu) => AMP + L-Glutamyl-tRNA(Glu) + Diphosphate in the cytoplasm. Glutamyl-tRNA synthetase (EC 6.1.1.17), encoded by Paenibacillus_graminis_RSA19.RAST.CDS.4283.
Subsystem: tRNA Charging

- Carbon dioxide + Water <=> proton + Bicarbonate in the cytoplasm. Carboxylic Acid Dissociation (EC 4.2.1.1), encoded by Paenibacillus_graminis_RSA19.RAST.CDS.2895 or Paenibacillus_graminis_RSA19.RAST.CDS.2310.
Subsystem: Miscellaneous

- Water + Isochorismate => 2,3-Dihydro-2,3-dihydroxybenzoate + Pyruvate in the cytoplasm. isochorismatase (EC 3.3.2.1), encoded by Paenibacillus_graminis_RSA19.RAST.CDS.1630 or Paenibacillus_graminis_RSA19.RAST.CDS.6127.
- Isochorismate => Pyruvate + Salicylic acid, o-Hydroxybenzoic acid in the cytoplasm. Isochorismate pyruvate-lyase (salicylate-forming) (EC 4.1.99.-), encoded by Paenibacillus_graminis_RSA19.RAST.CDS.4470 or Paenibacillus_graminis_RSA19.RAST.CDS.2981.
Subsystem: Biosynthesis of siderophore group nonribosomal peptides

- Isopentenyl diphosphate <=> Dimethylallyl diphosphate in the cytoplasm. Isopentenyl-Diphosphate D-Isomerase (EC 5.3.3.2), encoded by Paenibacillus_graminis_RSA19.RAST.CDS.1171 or Paenibacillus_graminis_RSA19.RAST.CDS.6481.
Subsystem: Squalene and cholesterol synthesis

- 2-Methylnaphthalene + Fumarate => Naphthyl-2-methyl-succinic acid in the cytoplasm. Spore photoproduct lyase (EC 4.1.99.-), encoded by Paenibacillus_graminis_RSA19.RAST.CDS.4470 or Paenibacillus_graminis_RSA19.RAST.CDS.2981.
Subsystem: Naphthalene degradation

- Water + Diphosphate => proton + 2 hydrogenphosphate in the cytoplasm. Inorganic Diphosphatase (EC 3.6.1.1), encoded by Paenibacillus_graminis_RSA19.RAST.CDS.7082 or Paenibacillus_graminis_RSA19.RAST.CDS.501.
Subsystem: Oxidative phosphorylation

- Nicotinamide adenine dinucleotide phosphate + Protein dithiol <=> proton + Nicotinamide adenine dinucleotide phosphate - reduced + Protein disulfide in the cytoplasm. NADPH protein-disulfide oxidoreductase, encoded by Paenibacillus_graminis_RSA19.RAST.CDS.1669.
Subsystem: Others

- ATP + Lipoate <=> lipoyl-AMP(1-) + Diphosphate in the cytoplasm. RE1944 (EC 2.3.1.65), encoded by Paenibacillus_graminis_RSA19.RAST.CDS.1057 or Paenibacillus_graminis_RSA19.RAST.CDS.2399.
Subsystem: Lipoate metabolism